Mycobactin biosynthesis in Nocardia ignorata

Class: Siderophore biosynthesis. Proteins placed by automatic annotation (unreviewed entries).

Other members. Genes: DFR75_105116 (A0A4R6P4Z2), DFR75_105114 (A0A4R6P6D4), DFR75_10418 (A0A4R6PH93), DFR75_10417 (A0A4R6PHW1), DFR75_104471 (A0A4R6PID8), DFR75_102440 (A0A4R6PMI9), DFR75_102403 (A0A4R6PN37), DFR75_102719 (A0A4R6PN84), DFR75_102281 (A0A4R6PNU7), DFR75_102402 (A0A4R6PP58), DFR75_102445 (A0A4R6PPN4), DFR75_10150 (A0A4R6PRA2), DFR75_102401 (A0A4R6PRN7), DFR75_101736 (A0A4R6PTS0), DFR75_1011775 (A0A4R6PUR5), DFR75_1011752 (A0A4R6PUU1), DFR75_102404 (A0A4V3CPX3), DFR75_101388 (A0A4V3CQ92), DFR75_1011004 (A0A4V3CQE3), DFR75_1011034 (A0A4V3CQF2), DFR75_102444 (A0A4V6PUS4)
